Organism: Anaeromyxobacter dehalogenans 2CP-1. Proteins placed by automatic annotation (unreviewed entries).

Sub-pathway: D-ribulose 5-phosphate from D-glucose 6-phosphate (oxidative stage)
Step 1 of 3: glucose-6-phosphate dehydrogenase (NADP(+)) (EC 1.1.1.49); glucose-6-phosphate dehydrogenase [NAD(P)(+)] (EC 1.1.1.363). Genes: zwf (A2cp1_2508, B8JCA6)
  D-glucose 6-phosphate + NADP(+) = 6-phospho-D-glucono-1,5-lactone + NADPH + H(+) [RHEA:15841]
Step 2 of 3: 6-phosphogluconolactonase (EC 3.1.1.31). Genes: pgl (A2cp1_2507, B8JCA5)
  6-phospho-D-glucono-1,5-lactone + H2O = 6-phospho-D-gluconate + H(+) [RHEA:12556]

Not placed at a step:
Other members. Genes: A2cp1_2509 (B8JCA7)

Pathway: pentose phosphate pathway (carbohydrate degradation) in Anaeromyxobacter dehalogenans 2CP-1.
